One subsystem of Psychrobacter_glaciei_S33_bc28_testmultiplegenomes (TheMEMOLab/SalmonMicrobialGenomeAtlas_SMGA), a genome-scale metabolic model of Psychrobacter glaciei: 21 reactions and 31 genes.

- Ethanol + Nicotinamide adenine dinucleotide <-> Acetaldehyde + proton + Nicotinamide adenine dinucleotide - reduced in the cytosol. alcohol dehydrogenase (ethanol) (EC 1.1.1.1, 1.1.1.71), encoded by Psychrobacter_glaciei_S33_bc28__testmultiplegenomes.RAST.CDS.454 or Psychrobacter_glaciei_S33_bc28__testmultiplegenomes.RAST.CDS.1647 or Psychrobacter_glaciei_S33_bc28__testmultiplegenomes.RAST.CDS.1599.
- Acetaldehyde + Water + Nicotinamide adenine dinucleotide -> Acetate + 2 proton + Nicotinamide adenine dinucleotide - reduced in the cytosol. Aldehyde Dehydrogenase (Acetaldehyde, NAD) (EC 1.2.1.3, 1.2.1.5), encoded by Psychrobacter_glaciei_S33_bc28__testmultiplegenomes.RAST.CDS.2853 or Psychrobacter_glaciei_S33_bc28__testmultiplegenomes.RAST.CDS.542 or Psychrobacter_glaciei_S33_bc28__testmultiplegenomes.RAST.CDS.1021 or Psychrobacter_glaciei_S33_bc28__testmultiplegenomes.RAST.CDS.157 or Psychrobacter_glaciei_S33_bc28__testmultiplegenomes.RAST.CDS.11 or Psychrobacter_glaciei_S33_bc28__testmultiplegenomes.RAST.CDS.2896.
- Acetate + ATP + Coenzyme A -> Acetyl-CoA + AMP + Diphosphate in the cytosol. Acetyl Coenzyme A Synthetase (EC 6.2.1.1), encoded by Psychrobacter_glaciei_S33_bc28__testmultiplegenomes.RAST.CDS.668 or Psychrobacter_glaciei_S33_bc28__testmultiplegenomes.RAST.CDS.2007.
- S-Acetyldihydrolipoamide + Coenzyme A <-> Acetyl-CoA + dihydrolipoamide in the cytosol. pyruvate dehydrogenase (dihydrolipoamide) reversible (EC 2.3.1.12, 2.3.1.168), encoded by Psychrobacter_glaciei_S33_bc28__testmultiplegenomes.RAST.CDS.584.
- dihydrolipoamide + Nicotinamide adenine dinucleotide -> proton + lipoamide + Nicotinamide adenine dinucleotide - reduced in the cytosol. pyruvate dehydrogenase (dihydrolipoamide dehydrogenase), encoded by Psychrobacter_glaciei_S33_bc28__testmultiplegenomes.RAST.CDS.1888 or Psychrobacter_glaciei_S33_bc28__testmultiplegenomes.RAST.CDS.2795.
- Acetaldehyde + Water + Nicotinamide adenine dinucleotide phosphate -> Acetate + 2 proton + Nicotinamide adenine dinucleotide phosphate - reduced in the cytosol. Aldehyde Dehydrogenase (Acetaldehyde, NADP) (EC 1.2.1.-, 1.2.1.4, 1.2.1.5), encoded by Psychrobacter_glaciei_S33_bc28__testmultiplegenomes.RAST.CDS.727 or Psychrobacter_glaciei_S33_bc28__testmultiplegenomes.RAST.CDS.223 or Psychrobacter_glaciei_S33_bc28__testmultiplegenomes.RAST.CDS.224.
- Acetaldehyde + Thiamine diphosphate <-> Hydroxy ethyl Thiamin diphosphate in the cytosol. Thiamin diphosphate carboxylase, encoded by Psychrobacter_glaciei_S33_bc28__testmultiplegenomes.RAST.CDS.2842.
- D-Glyceraldehyde + Water + Nicotinamide adenine dinucleotide -> D-glycerate + 2 proton + Nicotinamide adenine dinucleotide - reduced in the cytosol. aldehyde dehydrogenase D glyceraldehyde NAD, encoded by Psychrobacter_glaciei_S33_bc28__testmultiplegenomes.RAST.CDS.2853 or Psychrobacter_glaciei_S33_bc28__testmultiplegenomes.RAST.CDS.542 or Psychrobacter_glaciei_S33_bc28__testmultiplegenomes.RAST.CDS.157 or Psychrobacter_glaciei_S33_bc28__testmultiplegenomes.RAST.CDS.1021 or Psychrobacter_glaciei_S33_bc28__testmultiplegenomes.RAST.CDS.11 or Psychrobacter_glaciei_S33_bc28__testmultiplegenomes.RAST.CDS.2896.
- D-Glycerate 2-phosphate <-> Water + Phosphoenolpyruvate in the cytosol. Enolase (EC 4.2.1.11), encoded by Psychrobacter_glaciei_S33_bc28__testmultiplegenomes.RAST.CDS.1057.
- D-Fructose 1,6-bisphosphate <-> Dihydroxyacetone phosphate + Glyceraldehyde 3-phosphate in the cytosol. Fructose-Bisphosphate Aldolase (EC 4.1.2.13), encoded by Psychrobacter_glaciei_S33_bc28__testmultiplegenomes.RAST.CDS.2681 or Psychrobacter_glaciei_S33_bc28__testmultiplegenomes.RAST.CDS.1859.
- Dihydroxyacetone phosphate <-> Glyceraldehyde 3-phosphate in the cytosol. Triose-Phosphate Isomerase (EC 5.3.1.1), encoded by Psychrobacter_glaciei_S33_bc28__testmultiplegenomes.RAST.CDS.1830.
- Glyceraldehyde 3-phosphate + Nicotinamide adenine dinucleotide + hydrogenphosphate <-> 3-Phospho-D-glyceroyl phosphate + proton + Nicotinamide adenine dinucleotide - reduced in the cytosol. Glyceraldehyde-3-Phosphate Dehydrogenase (EC 1.2.1.12, 1.2.1.59), encoded by Psychrobacter_glaciei_S33_bc28__testmultiplegenomes.RAST.CDS.1019.
- Glyceraldehyde 3-phosphate + Nicotinamide adenine dinucleotide phosphate + hydrogenphosphate <-> 3-Phospho-D-glyceroyl phosphate + proton + Nicotinamide adenine dinucleotide phosphate - reduced in the cytosol. D-Glyceraldehyde-3-phosphate:NADP+ oxidoreductase(phosphorylating), encoded by Psychrobacter_glaciei_S33_bc28__testmultiplegenomes.RAST.CDS.938.
- 3-Phospho-D-glycerate + ATP <-> 3-Phospho-D-glyceroyl phosphate + ADP in the cytosol. Phosphoglycerate Kinase (EC 2.7.2.3), encoded by Psychrobacter_glaciei_S33_bc28__testmultiplegenomes.RAST.CDS.2679.
- D-Fructose 1,6-bisphosphate + Water -> D-Fructose 6-phosphate + hydrogenphosphate in the cytosol. Fructose-Bisphosphatase (EC 3.1.3.11), encoded by Psychrobacter_glaciei_S33_bc28__testmultiplegenomes.RAST.CDS.2453 or Psychrobacter_glaciei_S33_bc28__testmultiplegenomes.RAST.CDS.2454.
- beta-D-glucose 6-phosphate <-> D-Fructose 6-phosphate in the cytosol. beta-D-Glucose 6-phosphate ketol-isomerase (EC 5.3.1.9), encoded by Psychrobacter_glaciei_S33_bc28__testmultiplegenomes.RAST.CDS.1899.
- D-Glucose 6-phosphate <-> D-Fructose 6-phosphate in the cytosol. Glucose-6-Phosphate Isomerase (EC 5.3.1.9), encoded by Psychrobacter_glaciei_S33_bc28__testmultiplegenomes.RAST.CDS.1899.
- L-lactate + Nicotinamide adenine dinucleotide <-> proton + Nicotinamide adenine dinucleotide - reduced + Pyruvate in the cytosol. L-Lactate Dehydrogenase (EC 1.1.1.27), encoded by Psychrobacter_glaciei_S33_bc28__testmultiplegenomes.RAST.CDS.2898.
- ATP + Water + Pyruvate -> AMP + 2 proton + Phosphoenolpyruvate + hydrogenphosphate in the cytosol. phosphoenolpyruvate synthase (EC 2.7.9.2), encoded by Psychrobacter_glaciei_S33_bc28__testmultiplegenomes.RAST.CDS.650.
- D-Glycerate 2-phosphate <-> 3-Phospho-D-glycerate in the cytosol. Phosphoglycerate Mutase (EC 5.4.2.1, 5.4.2.11, 5.4.2.12), encoded by Psychrobacter_glaciei_S33_bc28__testmultiplegenomes.RAST.CDS.2670.
- D-Glucose 1-phosphate <-> D-Glucose 6-phosphate in the cytosol. Phosphoglucomutase (EC 5.4.2.2, 5.4.2.5, 5.4.2.8), no gene assigned.

Subsystem: Glycolysis/gluconeogenesis